Purine biosynthesis in Dinoroseobacter shibae DFL 12 DSM 16493

Genome GCF_000018145.1 (Alphaproteobacteria); 17 of 20 orthologous groups present.

- PurF, Glutamine phosphoribosylpyrophosphate amidotransferase (COG0034; EC 2.4.2.14): DSHI_RS10850 (WP_044028704.1, 495 aa)
  5-phospho-beta-D-ribosylamine + L-glutamate + diphosphate = 5-phospho-alpha-D-ribose 1-diphosphate + L-glutamine + H2O
- PurD, Phosphoribosylamine-glycine ligase (COG0151; EC 6.3.4.13): DSHI_RS13850 (WP_012179389.1, 420 aa)
  5-phospho-beta-D-ribosylamine + glycine + ATP = N(1)-(5-phospho-beta-D-ribosyl)glycinamide + ADP + phosphate + H(+)
- PurN, Folate-dependent phosphoribosylglycinamide formyltransferase (COG0299; EC 2.1.2.2): DSHI_RS09620 (WP_012178560.1, 197 aa)
  N(1)-(5-phospho-beta-D-ribosyl)glycinamide + (6R)-10-formyltetrahydrofolate = N(2)-formyl-N(1)-(5-phospho-beta-D-ribosyl)glycinamide + (6S)-5,6,7,8-tetrahydrofolate + H(+)
- PurU, Formyltetrahydrofolate hydrolase (COG0788; EC 3.5.1.10): DSHI_RS10745 (WP_245533078.1, 298 aa)
  (6R)-10-formyltetrahydrofolate + H2O = (6S)-5,6,7,8-tetrahydrofolate + formate + H(+)
- PurL1, Phosphoribosylformylglycinamidine (FGAM) synthase, synthetase domain (COG0046; EC 6.3.5.3): DSHI_RS08715 (WP_044028570.1, 719 aa)
  N(2)-formyl-N(1)-(5-phospho-beta-D-ribosyl)glycinamide + L-glutamine + ATP + H2O = 2-formamido-N(1)-(5-O-phospho-beta-D-ribosyl)acetamidine + L-glutamate + ADP + phosphate + H(+)
- PurL2, Phosphoribosylformylglycinamidine (FGAM) synthase, glutamine amidotransferase domain (COG0047; EC 6.3.5.3): DSHI_RS05520 (WP_012177752.1, 223 aa)
  N(2)-formyl-N(1)-(5-phospho-beta-D-ribosyl)glycinamide + L-glutamine + ATP + H2O = 2-formamido-N(1)-(5-O-phospho-beta-D-ribosyl)acetamidine + L-glutamate + ADP + phosphate + H(+)
- PurS, Phosphoribosylformylglycinamidine (FGAM) synthase, PurS subunit (COG1828; EC 6.3.5.3): DSHI_RS05510 (WP_012177750.1, 76 aa)
  N(2)-formyl-N(1)-(5-phospho-beta-D-ribosyl)glycinamide + L-glutamine + ATP + H2O = 2-formamido-N(1)-(5-O-phospho-beta-D-ribosyl)acetamidine + L-glutamate + ADP + phosphate + H(+)
- PurM, Phosphoribosylaminoimidazole (AIR) synthetase (COG0150; EC 6.3.3.1): DSHI_RS09625 (WP_012178561.1, 353 aa)
  2-formamido-N(1)-(5-O-phospho-beta-D-ribosyl)acetamidine + ATP = 5-amino-1-(5-phospho-beta-D-ribosyl)imidazole + ADP + phosphate + H(+)
- PurK, Phosphoribosylaminoimidazole carboxylase (NCAIR synthetase) (COG0026; EC 6.3.4.18): DSHI_RS03480 (WP_012177358.1, 357 aa)
  5-amino-1-(5-phospho-beta-D-ribosyl)imidazole + hydrogencarbonate + ATP = 5-carboxyamino-1-(5-phospho-D-ribosyl)imidazole + ADP + phosphate + 2 H(+)
- PurE, Phosphoribosylcarboxyaminoimidazole (NCAIR) mutase (COG0041; EC 5.4.99.18): DSHI_RS03485 (WP_012177359.1, 161 aa)
  5-carboxyamino-1-(5-phospho-D-ribosyl)imidazole + H(+) = 5-amino-1-(5-phospho-D-ribosyl)imidazole-4-carboxylate
- PurC, Phosphoribosylaminoimidazole-succinocarboxamide (SAICAR) synthase (COG0152; EC 6.3.2.6): DSHI_RS05505 (WP_012177749.1, 253 aa)
  5-amino-1-(5-phospho-D-ribosyl)imidazole-4-carboxylate + L-aspartate + ATP = (2S)-2-[5-amino-1-(5-phospho-beta-D-ribosyl)imidazole-4-carboxamido]succinate + ADP + phosphate + 2 H(+)
- PurB, Adenylosuccinate lyase (COG0015; EC 4.3.2.2): DSHI_RS09405 (WP_044027725.1, 434 aa), DSHI_RS17585 (WP_012180131.1, 348 aa)
  (1) N(6)-(1,2-dicarboxyethyl)-AMP = fumarate + AMP. (2) (2S)-2-[5-amino-1-(5-phospho-beta-D-ribosyl)imidazole-4-carboxamido]succinate = 5-amino-1-(5-phospho-beta-D-ribosyl)imidazole-4-carboxamide + fumarate
- PurH, Phosphoribosylaminoimidazolecarboxamide formyltransferase (AICAR transformylase) (COG0138; EC 2.1.2.3): DSHI_RS01795 (WP_012177037.1, 529 aa)
  (6R)-10-formyltetrahydrofolate + 5-amino-1-(5-phospho-beta-D-ribosyl)imidazole-4-carboxamide = 5-formamido-1-(5-phospho-D-ribosyl)imidazole-4-carboxamide + (6S)-5,6,7,8-tetrahydrofolate
- PurA, Adenylosuccinate synthase (COG0104; EC 6.3.4.4): DSHI_RS13920 (WP_012179403.1, 431 aa)
  IMP + L-aspartate + GTP = N(6)-(1,2-dicarboxyethyl)-AMP + GDP + phosphate + 2 H(+)
- GuaB, IMP dehydrogenase/GMP reductase (COG0516; EC 1.1.1.205): DSHI_RS08380 (WP_012178318.1, 484 aa)
  IMP + NAD(+) + H2O = XMP + NADH + H(+)
- GuaA1, GMP synthase, glutamine amidotransferase domain (COG0518; EC 6.3.5.2): DSHI_RS06570 (WP_012177961.1, 246 aa), DSHI_RS08075 (WP_012178259.1, 520 aa), DSHI_RS11310 (WP_012178892.1, 236 aa)
  XMP + L-glutamine + ATP + H2O = GMP + L-glutamate + AMP + diphosphate + 2 H(+)
- GuaA2, GMP synthase, PP-ATPase domain/subunit (COG0519; EC 6.3.5.2): DSHI_RS08075 (WP_012178259.1, 520 aa)
  XMP + L-glutamine + ATP + H2O = GMP + L-glutamate + AMP + diphosphate + 2 H(+)
Not found in this genome: PurT (COG0027), PurP (COG1759), PurO (COG3363)
